Organism: Mus musculus (translated from human by orthology)

Regulation collected from pathway and interaction resources:
1. Ar (Androgen receptor) regulates transcription of [this gene product] [HTRIdb; PMID 20610535]
2. Mycn (N-myc proto-oncogene protein) induces transcription of [this gene product] [HTRI, HTRIdb, DoRothEA confidence D; PMID 16093321]
3. Binding partners, no direction known: Dynll1 [HINT, HPRD, HuRI; PMID 11978406]; Prkaca [HINT, SPIKE; PMID 17353931, 32707033, 17145710]

Target: Pkig
Identifier: O70139
Protein name: cAMP-dependent protein kinase inhibitor gamma